Organism: Limosilactobacillus panis DSM 6035. Proteins placed by automatic annotation (unreviewed entries).

Sub-pathway: 1,4-dihydroxy-2-naphthoate from chorismate
Step 5 of 7: o-succinylbenzoate--CoA ligase (EC 6.2.1.26). Genes: menE (FD32_GL000878, A0A0R1XBW0)
  2-succinylbenzoate + ATP + CoA = 2-succinylbenzoyl-CoA + AMP + diphosphate [RHEA:17009]
Step 6 of 7: 1,4-dihydroxy-2-naphthoyl-CoA synthase (EC 4.1.3.36). Genes: menB (FD32_GL000879, A0A0R1X4U6)
  2-succinylbenzoyl-CoA + H(+) = 1,4-dihydroxy-2-naphthoyl-CoA + H2O [RHEA:26562]

Pathway: 1,4-dihydroxy-2-naphthoate biosynthesis (quinol/quinone metabolism) in Limosilactobacillus panis DSM 6035.
